Lipoprotein biosynthesis (N-acyl transfer) in Deinococcus yavapaiensis KR-236

Class: Protein modification. Proteins placed by automatic annotation (unreviewed entries).

Member: apolipoprotein N-acyltransferase (EC 2.3.1.269). Genes: lnt (DES52_1351, A0A318RYT1), lnt (DES52_11018, A0A318SKD2)
  N-terminal S-1,2-diacyl-sn-glyceryl-L-cysteinyl-[lipoprotein] + a glycerophospholipid = N-acyl-S-1,2-diacyl-sn-glyceryl-L-cysteinyl-[lipoprotein] + a 2-acyl-sn-glycero-3-phospholipid + H(+) [RHEA:48228]
